# PEQU_21484 targets (part 2 of 3)

Organism: Phalaenopsis equestris
Source: PlantRegMap

Genes with the motif in their promoter, continued:
PEQU_41461, PEQU_32639, PEQU_14202, PEQU_12294, PEQU_10699, PEQU_01582, PEQU_21391, PEQU_10423, PEQU_36851, PEQU_08800, PEQU_11893, PEQU_33813, PEQU_41138, PEQU_16092, PEQU_22702, PEQU_41158, PEQU_05947, PEQU_20530, PEQU_10468, PEQU_32240, PEQU_01750, PEQU_41823, PEQU_07755, PEQU_27101, PEQU_41662,
PEQU_28944, PEQU_23425, PEQU_03646, PEQU_38388, PEQU_34213, PEQU_04071, PEQU_10197, PEQU_03661, PEQU_13727, PEQU_13623, PEQU_09013, PEQU_29177, PEQU_16156, PEQU_04679, PEQU_07710, PEQU_12926, PEQU_21104, PEQU_28070, PEQU_41189, PEQU_36236, PEQU_21665, PEQU_22695, PEQU_26230, PEQU_00864, PEQU_03331,
PEQU_13087, PEQU_11301, PEQU_29651, PEQU_24786, PEQU_19975, PEQU_27350, PEQU_05447, PEQU_30410, PEQU_07680, PEQU_18131, PEQU_05253, PEQU_22243, PEQU_05704, PEQU_05390, PEQU_12153, PEQU_26226, PEQU_00559, PEQU_07203, PEQU_29672, PEQU_27319, PEQU_07256, PEQU_22561, PEQU_18861, PEQU_09565, PEQU_06851,
PEQU_22800, PEQU_17766, PEQU_00658, PEQU_06220, PEQU_39125, PEQU_00560, PEQU_41929, PEQU_19778, PEQU_26244, PEQU_12207, PEQU_10095, PEQU_30748, PEQU_01749, PEQU_11108, PEQU_04507, PEQU_19520, PEQU_00504, PEQU_31364, PEQU_10591, PEQU_36738, PEQU_27964, PEQU_11741, PEQU_12161, PEQU_41128, PEQU_29606,
PEQU_14935, PEQU_40453, PEQU_17479, PEQU_07995, PEQU_18060, PEQU_37121, PEQU_08592, PEQU_17667, PEQU_25095, PEQU_11796, PEQU_05585, PEQU_11691, PEQU_41940, PEQU_16333, PEQU_17948, PEQU_11797, PEQU_29228, PEQU_10063, PEQU_00291, PEQU_09486, PEQU_27105, PEQU_14896, PEQU_21399, PEQU_10574, PEQU_22823,
PEQU_20646, PEQU_21452, PEQU_11760, PEQU_05523, PEQU_16337, PEQU_40835, PEQU_06876, PEQU_38826, PEQU_06409, PEQU_03769, PEQU_33397, PEQU_33923, PEQU_26866, PEQU_00462, PEQU_07221, PEQU_00063, PEQU_19608, PEQU_01993, PEQU_04015, PEQU_08886, PEQU_25880, PEQU_09215, PEQU_05407, PEQU_03217, PEQU_41593,
PEQU_40858, PEQU_02305, PEQU_22820, PEQU_11444, PEQU_05226, PEQU_20059, PEQU_23407, PEQU_00032, PEQU_13073, PEQU_06666, PEQU_15225, PEQU_19334, PEQU_42123, PEQU_13016, PEQU_05071, PEQU_14812, PEQU_24564, PEQU_28945, PEQU_40791, PEQU_22899, PEQU_36292, PEQU_07414, PEQU_05754, PEQU_03677, PEQU_26881,
PEQU_15378, PEQU_12107, PEQU_32641, PEQU_03983, PEQU_06014, PEQU_05967, PEQU_26526, PEQU_33329, PEQU_21829, PEQU_11768, PEQU_25552, PEQU_00822, PEQU_34440, PEQU_35491, PEQU_28842, PEQU_06421, PEQU_02459, PEQU_15289, PEQU_32393, PEQU_30286, PEQU_11942, PEQU_40118, PEQU_30877, PEQU_20468, PEQU_13836,
PEQU_01461, PEQU_03905, PEQU_14974, PEQU_35356, PEQU_02775, PEQU_00666, PEQU_14063, PEQU_33279, PEQU_13390, PEQU_39558, PEQU_16642, PEQU_09636, PEQU_00605, PEQU_14536, PEQU_12911, PEQU_03557, PEQU_07968, PEQU_15224, PEQU_14479, PEQU_08297, PEQU_04121, PEQU_15634, PEQU_14500, PEQU_41427, PEQU_01454,
PEQU_36490, PEQU_07444, PEQU_24148, PEQU_22283, PEQU_09146, PEQU_23671, PEQU_28504, PEQU_22545, PEQU_32547, PEQU_06346, PEQU_11550, PEQU_13414, PEQU_07193, PEQU_06004, PEQU_25623, PEQU_08730, PEQU_31430, PEQU_12300, PEQU_00411, PEQU_41528, PEQU_18429, PEQU_40804, PEQU_12770, PEQU_39340, PEQU_15006,
PEQU_07064, PEQU_00268, PEQU_25450, PEQU_17115, PEQU_06976, PEQU_37657, PEQU_25615, PEQU_12157, PEQU_35931, PEQU_13015, PEQU_04413, PEQU_06910, PEQU_06361, PEQU_16673, PEQU_02072, PEQU_06227, PEQU_40595, PEQU_13939, PEQU_12885, PEQU_04355, PEQU_12822, PEQU_07516, PEQU_42269, PEQU_10394, PEQU_41665,
PEQU_18598, PEQU_10162, PEQU_40462, PEQU_10936, PEQU_21342, PEQU_20947, PEQU_27761, PEQU_02985, PEQU_35975, PEQU_22782, PEQU_15093, PEQU_14007, PEQU_15774, PEQU_31963, PEQU_15988, PEQU_27136, PEQU_09169, PEQU_41587, PEQU_02603, PEQU_14392, PEQU_16142, PEQU_39964, PEQU_13961, PEQU_40250, PEQU_08753,
PEQU_21502, PEQU_12601, PEQU_14103, PEQU_08026, PEQU_17327, PEQU_25483, PEQU_07802, PEQU_00301, PEQU_18017, PEQU_18640, PEQU_03888, PEQU_29274, PEQU_03346, PEQU_05686, PEQU_13528, PEQU_11575, PEQU_07335, PEQU_12390, PEQU_23654, PEQU_16336, PEQU_14238, PEQU_09642, PEQU_39704, PEQU_12670, PEQU_10446,
PEQU_03596, PEQU_33831, PEQU_19278, PEQU_31990, PEQU_18530, PEQU_02314, PEQU_39955, PEQU_04039, PEQU_39454, PEQU_34095, PEQU_41565, PEQU_09377, PEQU_07085, PEQU_21866, PEQU_25685, PEQU_03176, PEQU_08367, PEQU_08092, PEQU_31941, PEQU_04553, PEQU_29378, PEQU_04417, PEQU_25092, PEQU_01737, PEQU_16177,
PEQU_05287, PEQU_39587, PEQU_18000, PEQU_19352, PEQU_13275, PEQU_37720, PEQU_07620, PEQU_23566, PEQU_09637, PEQU_12624, PEQU_36808, PEQU_18108, PEQU_37585, PEQU_15167, PEQU_07116, PEQU_39096, PEQU_01625, PEQU_03149, PEQU_30982, PEQU_25894, PEQU_21910, PEQU_37003, PEQU_18727, PEQU_09216, PEQU_16834,
PEQU_15492, PEQU_17013, PEQU_35508, PEQU_24839, PEQU_41568, PEQU_07928, PEQU_09757, PEQU_26124, PEQU_26828, PEQU_29946, PEQU_17718, PEQU_20554, PEQU_08172, PEQU_39241, PEQU_15738, PEQU_25688, PEQU_14884, PEQU_19172, PEQU_14602, PEQU_25554, PEQU_01819, PEQU_01948, PEQU_09451, PEQU_01694, PEQU_11744,
PEQU_07438, PEQU_10139, PEQU_08392, PEQU_12453, PEQU_02429, PEQU_35791, PEQU_32177, PEQU_14200, PEQU_03441, PEQU_00981, PEQU_07098, PEQU_08503, PEQU_13808, PEQU_38759, PEQU_35162, PEQU_29814, PEQU_27723, PEQU_32104, PEQU_37359, PEQU_19303, PEQU_00058, PEQU_02267, PEQU_13249, PEQU_29638, PEQU_17884,
PEQU_14999, PEQU_31464, PEQU_03982, PEQU_16993, PEQU_11493, PEQU_08587, PEQU_18115, PEQU_14875, PEQU_11035, PEQU_40951, PEQU_05780, PEQU_14552, PEQU_02033, PEQU_23711, PEQU_21694, PEQU_02840, PEQU_02798, PEQU_39105, PEQU_10710, PEQU_33226, PEQU_14328, PEQU_38943, PEQU_05085, PEQU_30197, PEQU_40815,
PEQU_27976, PEQU_30027, PEQU_40827, PEQU_33400, PEQU_32252, PEQU_33086, PEQU_42261, PEQU_11903, PEQU_08363, PEQU_16218, PEQU_38606, PEQU_35797, PEQU_29633, PEQU_30717, PEQU_09881, PEQU_26197, PEQU_04053, PEQU_39892, PEQU_27245, PEQU_22467, PEQU_23496, PEQU_04957, PEQU_11442, PEQU_09566, PEQU_28957,
PEQU_04809, PEQU_29761, PEQU_36803, PEQU_13254, PEQU_03082, PEQU_00002, PEQU_40182, PEQU_10751, PEQU_13689, PEQU_03531, PEQU_21676, PEQU_16583, PEQU_21885, PEQU_14639, PEQU_20517, PEQU_08767, PEQU_03427, PEQU_06198, PEQU_41091, PEQU_08679, PEQU_28235, PEQU_12146, PEQU_21185, PEQU_36324, PEQU_33270,
PEQU_13091, PEQU_18558, PEQU_37175, PEQU_02027, PEQU_39124, PEQU_24567, PEQU_18819, PEQU_04408, PEQU_35701, PEQU_08574, PEQU_39507, PEQU_10238, PEQU_11961, PEQU_09044, PEQU_01522, PEQU_39959, PEQU_36309, PEQU_03679, PEQU_00223, PEQU_35670, PEQU_39855, PEQU_14569, PEQU_10766, PEQU_04850, PEQU_08327,
PEQU_11488, PEQU_00304, PEQU_34948, PEQU_17986, PEQU_41621, PEQU_12482, PEQU_21427, PEQU_13545, PEQU_14241, PEQU_24940, PEQU_16154, PEQU_04231, PEQU_31535, PEQU_04145, PEQU_26253, PEQU_04611, PEQU_03790, PEQU_38284, PEQU_18098, PEQU_18033, PEQU_13702, PEQU_11819, PEQU_01393, PEQU_31999, PEQU_16434,
PEQU_00564, PEQU_04162, PEQU_25028, PEQU_31690, PEQU_10250, PEQU_02887, PEQU_16404, PEQU_00526, PEQU_16505, PEQU_38020, PEQU_15282, PEQU_03564, PEQU_01996, PEQU_18559, PEQU_07091, PEQU_07460, PEQU_37117, PEQU_00736, PEQU_07596, PEQU_08459, PEQU_22552, PEQU_07932, PEQU_14595, PEQU_14669, PEQU_31864,
PEQU_19169, PEQU_02851, PEQU_05337, PEQU_38036, PEQU_29821, PEQU_24885, PEQU_32673, PEQU_02224, PEQU_00151, PEQU_28179, PEQU_40783, PEQU_34880, PEQU_13287, PEQU_26175, PEQU_21249, PEQU_39079, PEQU_04204, PEQU_14514, PEQU_15737, PEQU_04025, PEQU_04486, PEQU_09598, PEQU_35037, PEQU_34892, PEQU_14461,
PEQU_07971, PEQU_07616, PEQU_06101, PEQU_16686, PEQU_01296, PEQU_10477, PEQU_03317, PEQU_04970, PEQU_37074, PEQU_03229, PEQU_07914, PEQU_23611, PEQU_39742, PEQU_06911, PEQU_20732, PEQU_14758, PEQU_31673, PEQU_25664, PEQU_32618, PEQU_38451, PEQU_14712, PEQU_00418, PEQU_07872, PEQU_34791, PEQU_37142,
PEQU_04805, PEQU_18413, PEQU_04589, PEQU_23696, PEQU_19830, PEQU_10641, PEQU_25828, PEQU_36396, PEQU_39206, PEQU_13761, PEQU_33020, PEQU_20618, PEQU_03147, PEQU_18507, PEQU_25029, PEQU_17217, PEQU_10630, PEQU_29741, PEQU_33447, PEQU_41508, PEQU_28271, PEQU_20265, PEQU_08936, PEQU_39678, PEQU_40216,
PEQU_15155, PEQU_05043, PEQU_13405, PEQU_23665, PEQU_08890, PEQU_37252, PEQU_14411, PEQU_24737, PEQU_02450, PEQU_25461, PEQU_09695, PEQU_16054, PEQU_18746, PEQU_10153, PEQU_17436, PEQU_11191, PEQU_05802, PEQU_03749, PEQU_12512, PEQU_39707, PEQU_25911, PEQU_07941, PEQU_12462, PEQU_28703, PEQU_27177,
PEQU_09701, PEQU_03412, PEQU_09547, PEQU_34672, PEQU_09196, PEQU_14333, PEQU_08731, PEQU_18774, PEQU_02942, PEQU_13873, PEQU_11303, PEQU_00836, PEQU_26631, PEQU_01448, PEQU_40140, PEQU_20511, PEQU_39220, PEQU_16286, PEQU_00424, PEQU_00298, PEQU_01656, PEQU_29264, PEQU_11373, PEQU_18130, PEQU_41004,
PEQU_07642, PEQU_29022, PEQU_36197, PEQU_22596, PEQU_00826, PEQU_27189, PEQU_27921, PEQU_18498, PEQU_04395, PEQU_26470, PEQU_17923, PEQU_04485, PEQU_29894, PEQU_40916, PEQU_16807, PEQU_32595, PEQU_26630, PEQU_10180, PEQU_09108, PEQU_18700, PEQU_08126, PEQU_10293, PEQU_32140, PEQU_05961, PEQU_27843,
PEQU_25280, PEQU_40290, PEQU_39838, PEQU_15918, PEQU_35484, PEQU_37285, PEQU_01569, PEQU_00498, PEQU_09631, PEQU_01046, PEQU_13506, PEQU_19962, PEQU_10821, PEQU_05804, PEQU_27529, PEQU_29801, PEQU_24096, PEQU_06634, PEQU_08970, PEQU_05177, PEQU_23750, PEQU_18831, PEQU_05354, PEQU_09112, PEQU_03395,
PEQU_18220, PEQU_38786, PEQU_01658, PEQU_01204, PEQU_21804, PEQU_25661, PEQU_04631, PEQU_24880, PEQU_25234, PEQU_13257, PEQU_39344, PEQU_25052, PEQU_15510, PEQU_03470, PEQU_12163, PEQU_27699, PEQU_28701, PEQU_41248, PEQU_07972, PEQU_25915, PEQU_26424, PEQU_05768, PEQU_08450, PEQU_16541, PEQU_15157,
PEQU_17755, PEQU_30222, PEQU_29087, PEQU_15397, PEQU_16619, PEQU_34042, PEQU_19195, PEQU_27738, PEQU_28707, PEQU_41873, PEQU_20207, PEQU_03789, PEQU_00023, PEQU_30040, PEQU_20267, PEQU_07697, PEQU_04904, PEQU_09454, PEQU_16098, PEQU_22097, PEQU_28037, PEQU_05462, PEQU_41369, PEQU_17402, PEQU_10907,
PEQU_14313, PEQU_17855, PEQU_39460, PEQU_28207, PEQU_07664, PEQU_00543, PEQU_10538, PEQU_11641, PEQU_33003, PEQU_41110, PEQU_41195, PEQU_24044, PEQU_19866, PEQU_05532, PEQU_29175, PEQU_11766, PEQU_06512, PEQU_14314, PEQU_39146, PEQU_01570, PEQU_06010, PEQU_13530, PEQU_17658, PEQU_08295, PEQU_15460,
PEQU_36735, PEQU_24673, PEQU_22608, PEQU_14655, PEQU_01444, PEQU_07428, PEQU_13198, PEQU_17690, PEQU_09006, PEQU_39113, PEQU_40004, PEQU_23746, PEQU_05747, PEQU_07824, PEQU_28485, PEQU_06735, PEQU_06290, PEQU_18361, PEQU_29541, PEQU_19547, PEQU_12154, PEQU_13902, PEQU_02865, PEQU_03537, PEQU_18059,
PEQU_06291, PEQU_23075, PEQU_05520, PEQU_01277, PEQU_05602, PEQU_21084, PEQU_24587, PEQU_03976, PEQU_05586, PEQU_10973, PEQU_37682, PEQU_33539, PEQU_09404, PEQU_27900, PEQU_07923, PEQU_28733, PEQU_12841, PEQU_18832, PEQU_40522, PEQU_10463, PEQU_12649, PEQU_21872, PEQU_00747, PEQU_01093, PEQU_31804,
PEQU_18601, PEQU_01492, PEQU_39710, PEQU_03142, PEQU_01259, PEQU_20651, PEQU_03141, PEQU_06125, PEQU_14520, PEQU_13995, PEQU_21170, PEQU_30285, PEQU_25455, PEQU_15340, PEQU_24845, PEQU_35903, PEQU_07555, PEQU_19721, PEQU_17965, PEQU_20126, PEQU_41995, PEQU_22489, PEQU_05613, PEQU_31547, PEQU_26142,
PEQU_29686, PEQU_12419, PEQU_26444, PEQU_28754, PEQU_05330, PEQU_20813, PEQU_16400, PEQU_11254, PEQU_03235, PEQU_01018, PEQU_12218, PEQU_04203, PEQU_36601, PEQU_20063, PEQU_10653, PEQU_10916, PEQU_00544, PEQU_38713, PEQU_26297, PEQU_18706, PEQU_39433, PEQU_23789, PEQU_00374, PEQU_18575, PEQU_19995,
PEQU_14873, PEQU_06026, PEQU_05355, PEQU_11469, PEQU_27320, PEQU_14042, PEQU_23710, PEQU_29471, PEQU_11341, PEQU_30030, PEQU_13301, PEQU_32743, PEQU_16001, PEQU_05038, PEQU_11847, PEQU_03695, PEQU_39305, PEQU_15208, PEQU_31564, PEQU_07889, PEQU_05161, PEQU_15506, PEQU_15747, PEQU_01407, PEQU_15691,
PEQU_09680, PEQU_06223, PEQU_39232, PEQU_16327, PEQU_02134, PEQU_12623, PEQU_12588, PEQU_00444, PEQU_16585, PEQU_25614, PEQU_05222, PEQU_24546, PEQU_36428, PEQU_25214, PEQU_02431, PEQU_24362, PEQU_07146, PEQU_00861, PEQU_16830, PEQU_18210, PEQU_08607, PEQU_04933, PEQU_32954, PEQU_17044, PEQU_27539,
PEQU_04470, PEQU_08625, PEQU_10473, PEQU_28900, PEQU_14462, PEQU_13821, PEQU_10875, PEQU_02442, PEQU_40244, PEQU_18973, PEQU_37178, PEQU_09896, PEQU_33683, PEQU_25346, PEQU_13833, PEQU_03979, PEQU_22884, PEQU_22992, PEQU_06828, PEQU_12092, PEQU_22684, PEQU_39421, PEQU_30702, PEQU_03430, PEQU_10535,
PEQU_09156, PEQU_35834, PEQU_18978, PEQU_02797, PEQU_20024, PEQU_15229, PEQU_11736, PEQU_00118, PEQU_10888, PEQU_11965, PEQU_42118, PEQU_21475, PEQU_06395, PEQU_22586, PEQU_10981, PEQU_17287, PEQU_41375, PEQU_20790, PEQU_13612, PEQU_13311, PEQU_06755, PEQU_14264, PEQU_03978, PEQU_19484, PEQU_04164,
PEQU_17153, PEQU_18223, PEQU_34403, PEQU_02774, PEQU_04584, PEQU_05798, PEQU_14794, PEQU_29715, PEQU_03358, PEQU_40540, PEQU_15906, PEQU_26069, PEQU_33982, PEQU_08185, PEQU_22350, PEQU_36905, PEQU_15281, PEQU_01202, PEQU_19161, PEQU_00884, PEQU_07430, PEQU_13491, PEQU_05979, PEQU_17027, PEQU_19384,
PEQU_28109, PEQU_04429, PEQU_15000, PEQU_36344, PEQU_15215, PEQU_32514, PEQU_36904, PEQU_12297, PEQU_03305, PEQU_04841, PEQU_36070, PEQU_15956, PEQU_17448, PEQU_28931, PEQU_25315, PEQU_30396, PEQU_21522, PEQU_05132, PEQU_10557, PEQU_41860, PEQU_03420, PEQU_27720, PEQU_05086, PEQU_09803, PEQU_13500,
PEQU_14960, PEQU_37805, PEQU_03198, PEQU_05969, PEQU_35181, PEQU_14111, PEQU_23543, PEQU_14051, PEQU_32691, PEQU_06607, PEQU_03640, PEQU_14636, PEQU_01616, PEQU_11949, PEQU_15977, PEQU_28231, PEQU_17581, PEQU_03096, PEQU_27084, PEQU_14932, PEQU_01877, PEQU_03818, PEQU_01466, PEQU_06741, PEQU_38793,
PEQU_21479, PEQU_02618, PEQU_24508, PEQU_39137, PEQU_41543, PEQU_28467, PEQU_15451, PEQU_24551, PEQU_03095, PEQU_25501, PEQU_24998, PEQU_04261, PEQU_22001, PEQU_16278, PEQU_13776, PEQU_11460, PEQU_20926, PEQU_21092, PEQU_10097, PEQU_26657, PEQU_17131, PEQU_13012, PEQU_04233, PEQU_38629, PEQU_05605,
PEQU_13080, PEQU_30394, PEQU_05796, PEQU_21894, PEQU_00230, PEQU_00808, PEQU_11198, PEQU_28647, PEQU_04741, PEQU_17941, PEQU_05256, PEQU_06679, PEQU_03240, PEQU_09418, PEQU_16065, PEQU_14938, PEQU_13824, PEQU_35543, PEQU_19477, PEQU_10185, PEQU_13133, PEQU_07654, PEQU_24240, PEQU_19777, PEQU_03090,
PEQU_17733, PEQU_09197, PEQU_08445, PEQU_03498, PEQU_34853, PEQU_41018, PEQU_33251, PEQU_01697, PEQU_02815, PEQU_08174, PEQU_03776, PEQU_16860, PEQU_17351, PEQU_22688, PEQU_15422, PEQU_10716, PEQU_41067, PEQU_25924, PEQU_20125, PEQU_16173, PEQU_08958, PEQU_22053, PEQU_38746, PEQU_00203, PEQU_03693,
PEQU_27322, PEQU_06718, PEQU_34075, PEQU_37341, PEQU_12246, PEQU_07020, PEQU_04740, PEQU_10573, PEQU_13800, PEQU_16850, PEQU_10602, PEQU_28749, PEQU_24076, PEQU_12338, PEQU_04592, PEQU_03943, PEQU_15677, PEQU_39465, PEQU_08848, PEQU_37446, PEQU_08577, PEQU_38594, PEQU_39132, PEQU_41947, PEQU_02831,
PEQU_14677, PEQU_14351, PEQU_07048, PEQU_15308, PEQU_16075, PEQU_36075, PEQU_09609, PEQU_16347, PEQU_32173, PEQU_13659, PEQU_39530, PEQU_06141, PEQU_22689, PEQU_38422, PEQU_21495, PEQU_12938, PEQU_39056, PEQU_09050, PEQU_04437, PEQU_07255, PEQU_41430, PEQU_11166, PEQU_11419, PEQU_27717, PEQU_15420,
PEQU_06803, PEQU_39753, PEQU_06206, PEQU_10495, PEQU_32095, PEQU_05186, PEQU_01262, PEQU_00104, PEQU_21330, PEQU_31580, PEQU_40995, PEQU_36233, PEQU_07205, PEQU_19630, PEQU_06408, PEQU_01071, PEQU_06275, PEQU_15760, PEQU_00165, PEQU_38405, PEQU_38689, PEQU_38009, PEQU_10904, PEQU_13310, PEQU_23591,
PEQU_09277, PEQU_08383, PEQU_16811, PEQU_12602, PEQU_08276, PEQU_15247, PEQU_41956, PEQU_34182, PEQU_00587, PEQU_00877, PEQU_16319, PEQU_14425, PEQU_21860, PEQU_40494, PEQU_40162, PEQU_09181, PEQU_38480, PEQU_11753, PEQU_14734, PEQU_10983, PEQU_38144, PEQU_05573, PEQU_03933, PEQU_00908, PEQU_42207,
PEQU_07600, PEQU_05432, PEQU_13210, PEQU_15371, PEQU_00346, PEQU_34346, PEQU_02104, PEQU_09209, PEQU_02255, PEQU_08749, PEQU_21169, PEQU_03298, PEQU_30680, PEQU_38709, PEQU_30275, PEQU_17357, PEQU_21645, PEQU_41202, PEQU_28315, PEQU_20647, PEQU_15089, PEQU_20522, PEQU_05675, PEQU_24778, PEQU_16628,
PEQU_04505, PEQU_00548, PEQU_16635, PEQU_02771, PEQU_19356, PEQU_12704, PEQU_08832, PEQU_01058, PEQU_33132, PEQU_19514, PEQU_04991, PEQU_21524, PEQU_17015, PEQU_30742, PEQU_13566, PEQU_11133, PEQU_11340, PEQU_06753, PEQU_01528, PEQU_16276, PEQU_08469, PEQU_07053, PEQU_41580, PEQU_14540, PEQU_37027,
PEQU_05794, PEQU_36801, PEQU_16291, PEQU_34614, PEQU_40410, PEQU_09600, PEQU_14738, PEQU_05677, PEQU_08245, PEQU_08750, PEQU_42198, PEQU_10632, PEQU_33122, PEQU_19998, PEQU_02988, PEQU_01043, PEQU_10894, PEQU_17901, PEQU_32586, PEQU_16234, PEQU_36285, PEQU_26139, PEQU_12040, PEQU_04873, PEQU_22543,
PEQU_00597, PEQU_27766, PEQU_18971, PEQU_01197, PEQU_20911, PEQU_06881, PEQU_09558, PEQU_16525, PEQU_05162, PEQU_37179, PEQU_00539, PEQU_05062, PEQU_17360, PEQU_28214, PEQU_12982, PEQU_26149, PEQU_13490, PEQU_17723, PEQU_17046, PEQU_10389, PEQU_16012, PEQU_26417, PEQU_14456, PEQU_29966, PEQU_10439,
PEQU_10770, PEQU_24828, PEQU_20038, PEQU_02746, PEQU_23177, PEQU_42088, PEQU_01674, PEQU_03587, PEQU_05685, PEQU_01553, PEQU_13645, PEQU_21584, PEQU_14832, PEQU_13676, PEQU_14937, PEQU_27102, PEQU_23015, PEQU_09641, PEQU_17409, PEQU_10062, PEQU_04693, PEQU_11601, PEQU_01013, PEQU_41439, PEQU_10109,
PEQU_10447, PEQU_30546, PEQU_04672, PEQU_14998, PEQU_09522, PEQU_09115, PEQU_15775, PEQU_17634, PEQU_06837, PEQU_07352, PEQU_01196, PEQU_10031, PEQU_00061, PEQU_40894, PEQU_32003, PEQU_30906, PEQU_14600, PEQU_17748, PEQU_07695, PEQU_27341, PEQU_26481, PEQU_03400, PEQU_22498, PEQU_03763, PEQU_03550,
PEQU_11911, PEQU_18770, PEQU_02796, PEQU_37410, PEQU_28127, PEQU_10531, PEQU_19588, PEQU_06522, PEQU_01361, PEQU_18189, PEQU_12472, PEQU_02841, PEQU_06326, PEQU_15474, PEQU_18942, PEQU_37139, PEQU_01240, PEQU_39727, PEQU_06578, PEQU_11863, PEQU_06404, PEQU_03604, PEQU_13888, PEQU_18546, PEQU_28333,
PEQU_33556, PEQU_06054, PEQU_20221, PEQU_27011, PEQU_30138, PEQU_15566, PEQU_23369, PEQU_05371, PEQU_06887, PEQU_15687, PEQU_06864, PEQU_12864, PEQU_10070, PEQU_11457, PEQU_02930, PEQU_06661, PEQU_41829, PEQU_30614, PEQU_11330, PEQU_10946, PEQU_06716, PEQU_31589, PEQU_16028, PEQU_02532, PEQU_28794,
PEQU_06717, PEQU_05356, PEQU_22152, PEQU_02331, PEQU_18321, PEQU_00889, PEQU_20061, PEQU_08598, PEQU_37596, PEQU_16256, PEQU_26588, PEQU_18599, PEQU_23071, PEQU_18402, PEQU_39586, PEQU_14764, PEQU_39184, PEQU_21660, PEQU_12932, PEQU_12132, PEQU_08215, PEQU_17546, PEQU_24160, PEQU_18929, PEQU_19202,
PEQU_14455, PEQU_37609, PEQU_26651, PEQU_20117, PEQU_30414, PEQU_16854, PEQU_00800, PEQU_08461, PEQU_03778, PEQU_30756, PEQU_18974, PEQU_32676, PEQU_42138, PEQU_35150, PEQU_20628, PEQU_07581, PEQU_32687, PEQU_33262, PEQU_16930, PEQU_24310, PEQU_18918, PEQU_16261, PEQU_05117, PEQU_39216, PEQU_34443
